A KEGG organism pathway
Organism: Flagellimonas aurea (Prokaryotes > Bacteria > Bacteroidota > Flagellimonas)
Derived from the reference map by orthology, which does not show that the pathway is active here.
Only part of this genome's gene assignments is listed here.

Reactions:
- L-Tyrosine => L-Tyrosyl-tRNA(Tyr). ATP + L-Tyrosine + tRNA(Tyr) <=> AMP + Diphosphate + L-Tyrosyl-tRNA(Tyr) (R02918, EC 6.1.1.1). Catalysed by tyrosyl-tRNA synthetase: tyrS (ABWH94_05670).
- L-Arginine => L-Arginyl-tRNA(Arg). ATP + L-Arginine + tRNA(Arg) <=> AMP + Diphosphate + L-Arginyl-tRNA(Arg) (R03646, EC 6.1.1.19). Catalysed by arginyl-tRNA synthetase: argS (ABWH94_07760).
- L-Asparagine => L-Asparaginyl-tRNA(Asn). ATP + L-Asparagine + tRNA(Asn) <=> AMP + Diphosphate + L-Asparaginyl-tRNA(Asn) (R03648, EC 6.1.1.22). Catalysed by asparaginyl-tRNA synthetase: asnS (ABWH94_01245).
- L-Cysteine => L-Cysteinyl-tRNA(Cys). ATP + L-Cysteine + tRNA(Cys) <=> AMP + Diphosphate + L-Cysteinyl-tRNA(Cys) (R03650, EC 6.1.1.16). Catalysed by cysteinyl-tRNA synthetase: cysS (ABWH94_08500).
- L-Histidine => L-Histidyl-tRNA(His). ATP + L-Histidine + tRNA(His) <=> AMP + Diphosphate + L-Histidyl-tRNA(His) (R03655, EC 6.1.1.21). Catalysed by histidyl-tRNA synthetase: hisS (ABWH94_11420).
- L-Isoleucine => L-Isoleucyl-tRNA(Ile). ATP + L-Isoleucine + tRNA(Ile) <=> AMP + Diphosphate + L-Isoleucyl-tRNA(Ile) (R03656, EC 6.1.1.5). Catalysed by isoleucyl-tRNA synthetase: ileS (ABWH94_05045).
- L-Lysine => L-Lysyl-tRNA. ATP + L-Lysine + tRNA(Lys) <=> AMP + Diphosphate + L-Lysyl-tRNA (R03658, EC 6.1.1.6). Catalysed by lysyl-tRNA synthetase, class II: lysS (ABWH94_06825).
- L-Methionyl-tRNA + 10-Formyltetrahydrofolate <=> Tetrahydrofolate + N-Formylmethionyl-tRNA (R03940, EC 2.1.2.9). Catalysed by methionyl-tRNA formyltransferase: fmt (ABWH94_14095).
- L-Phenylalanine => L-Phenylalanyl-tRNA(Phe). ATP + L-Phenylalanine + tRNA(Phe) <=> AMP + Diphosphate + L-Phenylalanyl-tRNA(Phe) (R03660, EC 6.1.1.20). Catalysed by phenylalanyl-tRNA synthetase alpha chain: pheS (ABWH94_04775); phenylalanyl-tRNA synthetase beta chain: pheT (ABWH94_11820).
- L-Proline => L-Prolyl-tRNA(Pro). ATP + L-Proline + tRNA(Pro) <=> AMP + Diphosphate + L-Prolyl-tRNA(Pro) (R03661, EC 6.1.1.15). Catalysed by prolyl-tRNA synthetase: proS (ABWH94_08530).
- L-Serine => L-Seryl-tRNA(Ser). ATP + L-Serine + tRNA(Ser) <=> AMP + Diphosphate + L-Seryl-tRNA(Ser) (R03662, EC 6.1.1.11). Catalysed by seryl-tRNA synthetase: serS (ABWH94_01910).
- L-Threonine => L-Threonyl-tRNA(Thr). ATP + L-Threonine + tRNA(Thr) <=> AMP + Diphosphate + L-Threonyl-tRNA(Thr) (R03663, EC 6.1.1.3). Catalysed by threonyl-tRNA synthetase: thrS (ABWH94_17190).
- L-Tryptophan => L-Tryptophanyl-tRNA(Trp). ATP + L-Tryptophan + tRNA(Trp) <=> AMP + Diphosphate + L-Tryptophanyl-tRNA(Trp) (R03664, EC 6.1.1.2). Catalysed by tryptophanyl-tRNA synthetase: trpS (ABWH94_03285).
- L-Aspartate => L-Aspartyl-tRNA(Asp). tRNA(Asp) + L-Aspartate + ATP <=> L-Aspartyl-tRNA(Asp) + Diphosphate + AMP (R05577, EC 6.1.1.12). Catalysed by aspartyl-tRNA synthetase: aspS (ABWH94_02670).
- L-Glutamate => L-Glutamyl-tRNA(Glu). tRNA(Glu) + L-Glutamate + ATP <=> L-Glutamyl-tRNA(Glu) + Diphosphate + AMP (R05578, EC 6.1.1.17). Catalysed by glutamyl-tRNA synthetase: gltX (ABWH94_03655).
- L-Serine => L-Seryl-tRNA(Sec). ATP + L-Serine + tRNA(Sec) <=> AMP + Diphosphate + L-Seryl-tRNA(Sec) (R08218, EC 6.1.1.11). Catalysed by seryl-tRNA synthetase: serS.

Other genes on the map:
- ABWH94_18910: tRNA-Trp [K14235]

This pathway is Aminoacyl-tRNA biosynthesis - Flagellimonas aurea.
KEGG pathway faw00970
Class: Genetic Information Processing > Translation
